EMBL GEMs Legionella longbeachae NSW150: Cysteine Metabolism
Organism: Legionella longbeachae NSW150
13 reactions and 13 genes.
The model file names no subsystems; reactions are grouped by the subsystem or pathway that their identifiers have in BiGG, VMH, KEGG or MetaCyc, so a group may be only a fragment of its pathway.

1. Alanyl aminopeptidase (cys-gly), EC 3.4.13.18
   Cys-Gly + H2O -> L-Cysteine + Glycine  (cytosol)
   Genes: pepN [WP_003633389_1] or LLO_RS13395 [WP_003635483_1] or LLO_RS13375 [WP_003635493_1] or LLO_RS11720 [WP_085956289_1]

2. Cysteine synthase  Thiosulfate, EC 2.5.1.47, 2.5.1.49, 4.2.99.8
   O-Acetyl-L-serine + Reduced thioredoxin + Thiosulfate <-> Acetate + L-Cysteine + H+ + Sulfite + Oxidized thioredoxin  (cytosol)
   Genes: LLO_RS12065 [WP_003636024_1]

3. Cysteine Desulfhydrase, EC 4.4.1.8
   L-Cysteine + H2O -> Hydrogen sulfide + Ammonium + Pyruvate  (cytosol)
   Genes: LLO_RS07440 [WP_003631784_1]

4. Cysteine synthase, EC 2.5.1.65
   O-Acetyl-L-serine + Hydrogen sulfide -> Acetate + L-Cysteine + H+  (cytosol)
   Genes: LLO_RS12065 [WP_003636024_1]

5. Cysteine desulfurase
   L-Cysteine -> L-Alanine + Sulfur  (cytosol)
   Genes: LLO_RS11720 [WP_085956289_1]

6. Cysteine synthase, EC 2.5.1.47, 2.5.1.65
   O-Acetyl-L-serine + Hydrogen sulfide -> Acetate + L-Cysteine  (cytosol)
   Genes: LLO_RS12065 [WP_003636024_1]

7. Sulfate adenyltransferase, EC 2.7.7.4
   ATP + GTP + H2O + Sulfate -> Adenosine 5'-phosphosulfate + GDP + Phosphate + Diphosphate  (cytosol)
   Genes: tuf [WP_004450463_1]

8. Adenylyl-sulfate kinase, EC 2.7.1.25
   Adenosine 5'-phosphosulfate + ATP -> ADP + H+ + 3'-Phosphoadenylyl sulfate  (cytosol)
   Genes: apbC [WP_003632218_1]

9. Phosphoadenylyl-sulfate reductase (thioredoxin), EC 1.8.4.8
   3'-Phosphoadenylyl sulfate + Reduced thioredoxin -> 2 H+ + Adenosine 3',5'-bisphosphate + Sulfite + Oxidized thioredoxin  (cytosol)
   Genes: trxA [WP_003633707_1]

10. 3',5'-bisphosphate nucleotidase, EC 3.1.3.7
   H2O + Adenosine 3',5'-bisphosphate -> AMP + Phosphate  (cytosol)

11. Phosphoadenylyl-sulfate reductase (glutaredoxin), EC 1.8.4.8
   Glutaredoxin (reduced) + 3'-Phosphoadenylyl sulfate -> Glutaredoxin (oxidized) + 2 H+ + Adenosine 3',5'-bisphosphate + Sulfite  (cytosol)
   Genes: grxC [WP_003632949_1] or grxD [WP_003633757_1]

12. Serine O-acetyltransferase, EC 2.3.1.30
   Acetyl-CoA + L-Serine <-> O-Acetyl-L-serine + CoA  (cytosol)
   Genes: LLO_RS15500 [WP_003634662_1]

13. O-acetyl-L-serine sulfhydrylase, EC 2.5.1.47
   O-Acetyl-L-serine + Thiosulfate -> Acetate + S-Sulfo-L-cysteine  (cytosol)
   Genes: rho [WP_003633706_1] or LLO_RS12065 [WP_003636024_1]